Protein processing in endoplasmic reticulum - Chryseoglobus sp. 28M-23
KEGG pathway chre04141
Organism: Chryseoglobus sp. 28M-23 (Prokaryotes > Bacteria > Actinomycetota > Microcella)
Projected from a reference pathway through KEGG orthologs, so not all of it need apply to this organism.
Only part of this genome's gene assignments is listed here.
Class: Genetic Information Processing > Folding, sorting and degradation

[Genes]
* IE160_01505: Hsp20/alpha crystallin family protein [K13993]
